A KEGG organism pathway
Organism: Cupriavidus pauculus (Prokaryotes > Bacteria > Betaproteobacteria > Cupriavidus)
Genes are placed on KEGG's reference pathway by orthology. The organism may not use every step.

[Reaction sequence 1]
1. Palmitoyl-CoA => trans-Hexadec-2-enoyl-CoA. Palmitoyl-CoA + FAD <=> trans-Hexadec-2-enoyl-CoA + FADH2 (R01279, EC 1.3.8.7). Catalysed by acyl-CoA dehydrogenase: EHF44_11765, EHF44_17535, EHF44_18455, EHF44_19620, EHF44_20335, EHF44_21855.
2. trans-Hexadec-2-enoyl-CoA <=> (S)-3-Hydroxyhexadecanoyl-CoA. (S)-3-Hydroxyhexadecanoyl-CoA <=> trans-Hexadec-2-enoyl-CoA + H2O (R04738, EC 4.2.1.17). Catalysed by enoyl-CoA hydratase: EHF44_07565.
3. (S)-3-Hydroxyhexadecanoyl-CoA <=> 3-Oxopalmitoyl-CoA. (S)-3-Hydroxyhexadecanoyl-CoA + NAD+ <=> 3-Oxopalmitoyl-CoA + NADH + H+ (R04737, EC 1.1.1.35). Catalysed by 3-hydroxyacyl-CoA dehydrogenase: EHF44_03460, EHF44_14795, EHF44_27625.
4. 3-Oxopalmitoyl-CoA <=> Tetradecanoyl-CoA + Acetyl-CoA. Tetradecanoyl-CoA + Acetyl-CoA <=> CoA + 3-Oxopalmitoyl-CoA (R03991, EC 2.3.1.16). Catalysed by acetyl-CoA acyltransferase: EHF44_03455, EHF44_14785.
5. Tetradecanoyl-CoA => trans-Tetradec-2-enoyl-CoA. Tetradecanoyl-CoA + FAD <=> trans-Tetradec-2-enoyl-CoA + FADH2 (R03990, EC 1.3.8.7). Catalysed by acyl-CoA dehydrogenase: EHF44_11765, EHF44_17535, EHF44_18455, EHF44_19620, EHF44_20335, EHF44_21855.
6. trans-Tetradec-2-enoyl-CoA <=> (S)-3-Hydroxytetradecanoyl-CoA. (S)-3-Hydroxytetradecanoyl-CoA <=> trans-Tetradec-2-enoyl-CoA + H2O (R04740, EC 4.2.1.17). Catalysed by enoyl-CoA hydratase: EHF44_07565.
7. (S)-3-Hydroxytetradecanoyl-CoA <=> 3-Oxotetradecanoyl-CoA. (S)-3-Hydroxytetradecanoyl-CoA + NAD+ <=> 3-Oxotetradecanoyl-CoA + NADH (R04739, EC 1.1.1.35). Catalysed by 3-hydroxyacyl-CoA dehydrogenase: EHF44_03460, EHF44_14795, EHF44_27625.
8. 3-Oxotetradecanoyl-CoA <=> Lauroyl-CoA + Acetyl-CoA. Lauroyl-CoA + Acetyl-CoA <=> CoA + 3-Oxotetradecanoyl-CoA (R03858, EC 2.3.1.16). Catalysed by acetyl-CoA acyltransferase: EHF44_03455, EHF44_14785.
9. Lauroyl-CoA => 2-trans-Dodecenoyl-CoA. Lauroyl-CoA + FAD <=> 2-trans-Dodecenoyl-CoA + FADH2 (R03857, EC 1.3.8.7). Catalysed by acyl-CoA dehydrogenase: EHF44_11765, EHF44_17535, EHF44_18455, EHF44_19620, EHF44_20335, EHF44_21855.
10. 2-trans-Dodecenoyl-CoA <=> (S)-3-Hydroxydodecanoyl-CoA. (S)-3-Hydroxydodecanoyl-CoA <=> 2-trans-Dodecenoyl-CoA + H2O (R04170, EC 4.2.1.17). Catalysed by enoyl-CoA hydratase: EHF44_07565.
11. (S)-3-Hydroxydodecanoyl-CoA <=> 3-Oxododecanoyl-CoA. (S)-3-Hydroxydodecanoyl-CoA + NAD+ <=> 3-Oxododecanoyl-CoA + NADH + H+ (R04741, EC 1.1.1.35). Catalysed by 3-hydroxyacyl-CoA dehydrogenase: EHF44_03460, EHF44_14795, EHF44_27625.
12. 3-Oxododecanoyl-CoA <=> Decanoyl-CoA + Acetyl-CoA. Decanoyl-CoA + Acetyl-CoA <=> CoA + 3-Oxododecanoyl-CoA (R04742, EC 2.3.1.16). Catalysed by acetyl-CoA acyltransferase: EHF44_03455, EHF44_14785.
13. Decanoyl-CoA => trans-Dec-2-enoyl-CoA. Decanoyl-CoA + FAD <=> trans-Dec-2-enoyl-CoA + FADH2 (R04754, EC 1.3.8.7). Catalysed by acyl-CoA dehydrogenase: EHF44_11765, EHF44_17535, EHF44_18455, EHF44_19620, EHF44_20335, EHF44_21855.
14. trans-Dec-2-enoyl-CoA <=> (S)-Hydroxydecanoyl-CoA. (S)-Hydroxydecanoyl-CoA <=> trans-Dec-2-enoyl-CoA + H2O (R04744, EC 4.2.1.17). Catalysed by enoyl-CoA hydratase: EHF44_07565.
15. (S)-Hydroxydecanoyl-CoA <=> 3-Oxodecanoyl-CoA. (S)-Hydroxydecanoyl-CoA + NAD+ <=> 3-Oxodecanoyl-CoA + NADH + H+ (R04743, EC 1.1.1.35). Catalysed by 3-hydroxyacyl-CoA dehydrogenase: EHF44_03460, EHF44_14795, EHF44_27625.
16. 3-Oxodecanoyl-CoA <=> Octanoyl-CoA + Acetyl-CoA. Octanoyl-CoA + Acetyl-CoA <=> CoA + 3-Oxodecanoyl-CoA (R03778, EC 2.3.1.16). Catalysed by acetyl-CoA acyltransferase: EHF44_03455, EHF44_14785.
17. Octanoyl-CoA => trans-Oct-2-enoyl-CoA. Octanoyl-CoA + FAD <=> trans-Oct-2-enoyl-CoA + FADH2 (R03777, EC 1.3.8.7). Catalysed by acyl-CoA dehydrogenase: EHF44_11765, EHF44_17535, EHF44_18455, EHF44_19620, EHF44_20335, EHF44_21855.
18. trans-Oct-2-enoyl-CoA <=> (S)-3-Hydroxyoctanoyl-CoA. (S)-3-Hydroxyoctanoyl-CoA <=> trans-Oct-2-enoyl-CoA + H2O (R04746, EC 4.2.1.17). Catalysed by enoyl-CoA hydratase: EHF44_07565.
19. (S)-3-Hydroxyoctanoyl-CoA <=> 3-Oxooctanoyl-CoA. (S)-3-Hydroxyoctanoyl-CoA + NAD+ <=> 3-Oxooctanoyl-CoA + NADH + H+ (R04745, EC 1.1.1.35). Catalysed by 3-hydroxyacyl-CoA dehydrogenase: EHF44_03460, EHF44_14795, EHF44_27625.
20. 3-Oxooctanoyl-CoA <=> Hexanoyl-CoA + Acetyl-CoA. Hexanoyl-CoA + Acetyl-CoA <=> CoA + 3-Oxooctanoyl-CoA (R04747, EC 2.3.1.16). Catalysed by acetyl-CoA acyltransferase: EHF44_03455, EHF44_14785.
21. Hexanoyl-CoA => trans-Hex-2-enoyl-CoA. Hexanoyl-CoA + FAD <=> trans-Hex-2-enoyl-CoA + FADH2 (R04751, EC 1.3.8.1, 1.3.8.7). Catalysed by butyryl-CoA dehydrogenase: EHF44_04870; acyl-CoA dehydrogenase: EHF44_11765, EHF44_17535, EHF44_18455, EHF44_19620, EHF44_20335, EHF44_21855.
22. trans-Hex-2-enoyl-CoA <=> (S)-Hydroxyhexanoyl-CoA. (S)-Hydroxyhexanoyl-CoA <=> trans-Hex-2-enoyl-CoA + H2O (R04749, EC 4.2.1.17). Catalysed by enoyl-CoA hydratase: EHF44_07565.
23. (S)-Hydroxyhexanoyl-CoA <=> 3-Oxohexanoyl-CoA. (S)-Hydroxyhexanoyl-CoA + NAD+ <=> 3-Oxohexanoyl-CoA + NADH + H+ (R04748, EC 1.1.1.35). Catalysed by 3-hydroxyacyl-CoA dehydrogenase: EHF44_03460, EHF44_14795, EHF44_27625.
24. 3-Oxohexanoyl-CoA <=> Butanoyl-CoA + Acetyl-CoA. Acetyl-CoA + Butanoyl-CoA <=> CoA + 3-Oxohexanoyl-CoA (R01177, EC 2.3.1.16, 2.3.1.9). Catalysed by acetyl-CoA C-acetyltransferase: EHF44_04880, EHF44_14785, EHF44_15240, EHF44_15260, EHF44_19380; acetyl-CoA acyltransferase: EHF44_03455, EHF44_14785.
25. Butanoyl-CoA => Crotonoyl-CoA. Butanoyl-CoA + FAD <=> FADH2 + Crotonoyl-CoA (R01175, EC 1.3.8.1, 1.3.8.7). Catalysed by butyryl-CoA dehydrogenase: EHF44_04870; acyl-CoA dehydrogenase: EHF44_11765, EHF44_17535, EHF44_18455, EHF44_19620, EHF44_20335, EHF44_21855.
26. Crotonoyl-CoA <=> (S)-3-Hydroxybutanoyl-CoA. (S)-3-Hydroxybutanoyl-CoA <=> Crotonoyl-CoA + H2O (R03026, EC 4.2.1.17). Catalysed by enoyl-CoA hydratase: EHF44_07565.
27. (S)-3-Hydroxybutanoyl-CoA <=> Acetoacetyl-CoA. (S)-3-Hydroxybutanoyl-CoA + NAD+ <=> Acetoacetyl-CoA + NADH + H+ (R01975, EC 1.1.1.35). Catalysed by 3-hydroxyacyl-CoA dehydrogenase: EHF44_03460, EHF44_14795, EHF44_27625.
28. Acetoacetyl-CoA <=> Acetyl-CoA. 2 Acetyl-CoA <=> CoA + Acetoacetyl-CoA (R00238, EC 2.3.1.16, 2.3.1.9). Catalysed by acetyl-CoA C-acetyltransferase: EHF44_04880, EHF44_14785, EHF44_15240, EHF44_15260, EHF44_19380; acetyl-CoA acyltransferase: EHF44_03455, EHF44_14785.

[Further reactions]
* Hexadecanoic acid <=> Palmitoyl-CoA. ATP + Hexadecanoic acid + CoA <=> AMP + Palmitoyl-CoA + Diphosphate (R01280, EC 6.2.1.3). Catalysed by long-chain-fatty-acid---CoA ligase: EHF44_04380, EHF44_07285, EHF44_07650, EHF44_19355.
* Glutaryl-CoA => Crotonoyl-CoA. Glutaryl-CoA + FAD <=> FADH2 + Crotonoyl-CoA + CO2 (R02487, EC 1.3.8.6). Catalysed by glutaryl-CoA dehydrogenase: EHF44_09620.
* Primary alcohol <=> Aldehyde. Primary alcohol + NAD+ <=> Aldehyde + NADH + H+ (R00623, EC 1.1.1.1). Catalysed by S-(hydroxymethyl)glutathione dehydrogenase / alcohol dehydrogenase: EHF44_25375.
* Aldehyde <=> Fatty acid. Aldehyde + NAD+ + H2O <=> Fatty acid + NADH + H+ (R00631, EC 1.2.1.3). Catalysed by aldehyde dehydrogenase (NAD+): EHF44_02245, EHF44_13355, EHF44_13860, EHF44_24575.
* Fatty acid => alpha-Hydroxy fatty acid. [Reduced NADPH---hemoprotein reductase] + Fatty acid + Oxygen <=> alpha-Hydroxy fatty acid + [Oxidized NADPH---hemoprotein reductase] + H2O (R04121, EC 1.14.14.1). Catalysed by cytochrome P450 / NADPH-cytochrome P450 reductase: EHF44_06115.
* Oxidized rubredoxin => Reduced rubredoxin. 2 Reduced rubredoxin + NAD+ + H+ <=> 2 Oxidized rubredoxin + NADH (R02000, EC 1.18.1.3). Catalysed by 3-phenylpropionate/trans-cinnamate dioxygenase ferredoxin reductase component: EHF44_23875.

[Compounds on the reference map, across all species]
CoA; Acetyl-CoA; Aldehyde; Butanoyl-CoA; Palmitoyl-CoA; Fatty acid; Primary alcohol; Acyl-carrier protein; Hexadecanoic acid; Acetoacetyl-CoA; Reduced rubredoxin; Oxidized rubredoxin; Glutarate; Hexadecanal; Glutaryl-CoA; Long-chain fatty acid; 1-Hexadecanol; Crotonoyl-CoA; (S)-3-Hydroxybutanoyl-CoA; Alkane; Lauroyl-CoA; Octanoyl-CoA; Tetradecanoyl-CoA; L-Palmitoylcarnitine; 2-trans-Dodecenoyl-CoA; omega-Hydroxy fatty acid; (R)-3-Hydroxybutanoyl-CoA; alpha-Hydroxy fatty acid; (S)-3-Hydroxyhexadecanoyl-CoA; 3-Oxopalmitoyl-CoA; (S)-3-Hydroxytetradecanoyl-CoA; 3-Oxotetradecanoyl-CoA; (S)-3-Hydroxydodecanoyl-CoA; 3-Oxododecanoyl-CoA; (S)-Hydroxydecanoyl-CoA; 3-Oxodecanoyl-CoA; (S)-3-Hydroxyoctanoyl-CoA; 3-Oxooctanoyl-CoA; (S)-Hydroxyhexanoyl-CoA; 3-Oxohexanoyl-CoA; Hexanoyl-CoA; trans-Hex-2-enoyl-CoA; trans-Hexadec-2-enoyl-CoA; trans-Tetradec-2-enoyl-CoA; Decanoyl-CoA; trans-Dec-2-enoyl-CoA; trans-Oct-2-enoyl-CoA; trans,cis-Lauro-2,6-dienoyl-CoA; cis,cis-3,6-Dodecadienoyl-CoA; Long-chain acyl-[acyl-carrier protein]

The pathway described above: Fatty acid degradation - Cupriavidus pauculus
KEGG pathway cpau00071
Class: Metabolism > Lipid metabolism

[Modules complete in this genome]
* beta-Oxidation, acyl-CoA synthesis (M00086)
* beta-Oxidation (M00087)

[Related pathways]
* Citrate cycle (TCA cycle); Fatty acid biosynthesis; Glycerolipid metabolism; Glyoxylate and dicarboxylate metabolism; Butanoate metabolism
